IMP biosynthesis via salvage pathway in Filifactor alocis ATCC 35896

Class: Purine metabolism. Proteins placed by automatic annotation (unreviewed entries).

Sub-pathway: IMP from hypoxanthine
Step 1 of 1: hypoxanthine phosphoribosyltransferase (EC 2.4.2.8). Genes: hpt (HMPREF0389_00038, D6GR34), hpt (HMPREF0389_00065, D6GR61)
  IMP + diphosphate = hypoxanthine + 5-phospho-alpha-D-ribose 1-diphosphate [RHEA:17973]
  GMP + diphosphate = guanine + 5-phospho-alpha-D-ribose 1-diphosphate [RHEA:25424]
